Protein biosynthesis > translation elongation > eEF5 poly-P/G elongation factor activity > poly-P/G elongation factor (eEF5/eIF5A)
Oryza brachyantha, MapMan bin assignment (PLAZA 5.0)

Identifier: 17.5.3.1
Parent bin: Protein biosynthesis > translation elongation > eEF5 poly-P/G elongation factor activity

Genes assigned to this bin (4):
OB07G10780, LOC102704299, LOC102705057, LOC102700636
